Organism: Huiozyma naganishii CBS 8797. Proteins placed by automatic annotation (unreviewed entries).

Sub-pathway: N-acetyl-alpha-D-glucosamine 1-phosphate from alpha-D-glucosamine 6-phosphate (route I)
Step 1 of 2: glucosamine-phosphate N-acetyltransferase (EC 2.3.1.4). Genes: KNAG0E03390 (KNAG_0E03390, J7RZG2)
  D-glucosamine 6-phosphate + acetyl-CoA = N-acetyl-D-glucosamine 6-phosphate + CoA + H(+) [RHEA:10292]
Step 2 of 2: phosphoacetylglucosamine mutase (EC 5.4.2.3). Genes: KNAG0E00940 (KNAG_0E00940, J7RYU8)
  N-acetyl-alpha-D-glucosamine 1-phosphate = N-acetyl-D-glucosamine 6-phosphate [RHEA:23804]

Sub-pathway: alpha-D-glucosamine 6-phosphate from D-fructose 6-phosphate
Step 1 of 1: glutamine--fructose-6-phosphate transaminase (isomerizing) (EC 2.6.1.16). Genes: KNAG0A06500 (KNAG_0A06500, J7RFI0)
  D-fructose 6-phosphate + L-glutamine = D-glucosamine 6-phosphate + L-glutamate [RHEA:13237]

Pathway: UDP-N-acetyl-alpha-D-glucosamine biosynthesis (nucleotide-sugar biosynthesis) in Huiozyma naganishii CBS 8797.
